Carbohydrate-active enzymes of one genome, by CAZy family (locus or protein name [GenBank protein]).
Glycoside Hydrolases (GH) in 52 proteins; GlycosylTransferases (GT) in 40 proteins; Polysaccharide Lyases (PL) in 7 proteins; Carbohydrate Esterases (CE) in 8 proteins; Carbohydrate-Binding Modules (CBM) in 23 proteins

GH1 (3): RZN08_02160 [WOH91754.1]; RZN08_23140 [WOH91320.1]; RZN08_23060 [WOH91307.1]
GH3+CBM92+CBM6 (1): RZN08_19710 [WOH90771.1]
GH4 (5): RZN08_01895 [WOH91711.1]; RZN08_15080 [WOH90045.1]; RZN08_04940 (GlvA) [WOH92189.1]; RZN08_22585 (LicH) [WOH91228.1]; RZN08_06700 [WOH92469.1]
GH5 (2): RZN08_09985 [WOH92953.1]; RZN08_09980 [WOH92952.1]
GH5+CBM3 (1): RZN08_11205 [WOH93359.1]
GH8 (1): RZN08_07260 [WOH92555.1]
GH9+CBM3 (1): RZN08_09970 [WOH92951.1]
GH11 (1): RZN08_03135 [WOH91901.1]
GH12 (2): RZN08_18145 [WOH90524.1]; RZN08_18525 (fragment) [WOH93454.1]
GH13 (1): RZN08_03910 [WOH92020.1]
GH16 (1): RZN08_16480 [WOH90270.1]
GH18 (2): RZN08_01915 [WOH91714.1]; RZN08_04570 [WOH92129.1]
GH18+CBM5 (1): RZN08_01910 [WOH93256.1]
GH23 (2): RZN08_12025 [WOH89581.1]; RZN08_07325 [WOH92567.1]
GH26 (1): RZN08_04265 [WOH92078.1]
GH28 (1): RZN08_19545 [WOH90744.1]
GH31 (2): RZN08_19705 (YicI) [WOH90770.1]; RZN08_11375 [WOH93167.1]
GH32 (2): RZN08_22215 [WOH91169.1]; RZN08_20275 [WOH90858.1]
GH32+CBM66 (1): RZN08_15340 [WOH90084.1]
GH33 (1): RZN08_19490 [WOH90734.1]
GH42 (1): RZN08_02450 [WOH91797.1]
GH43 (2): RZN08_07550 [WOH93311.1]; RZN08_16315 [WOH93433.1]
GH43+CBM6 (1): RZN08_19900 [WOH90801.1]
GH43+CBM91 (2): RZN08_04980 [WOH92196.1]; RZN08_04985 [WOH92197.1]
GH53 (1): RZN08_23455 [WOH91370.1]
GH65 (1): RZN08_03905 [WOH92019.1]
GH68 (1): RZN08_20270 [WOH90857.1]
GH73 (2): RZN08_21150 [WOH91004.1]; RZN08_21205 [WOH91012.1]
GH105 (2): RZN08_16980 [WOH90350.1]; RZN08_07970 [WOH92659.1]
GH126 (1): RZN08_23225 [WOH93513.1]
GH171 (1): RZN08_01135 [WOH91593.1]
GHnc (2): RZN08_01455 [WOH91637.1]; RZN08_07820 [WOH92641.1]
GT1 (3): RZN08_02865 [WOH91865.1]; RZN08_04850 [WOH92175.1]; RZN08_10370 (YjiC) [WOH93006.1]
GT2 (11): RZN08_20170 [WOH90842.1]; RZN08_22200 [WOH91166.1]; RZN08_04695 [WOH92150.1]; RZN08_21035 [WOH90987.1]; RZN08_20185 [WOH90845.1]; RZN08_21160 (fragment) [WOH91006.1]; RZN08_05075 [WOH92209.1]; RZN08_23240 [WOH91335.1]; RZN08_22855 [WOH91274.1]; RZN08_23015 [WOH93510.1]; RZN08_11705 [WOH93218.1]
GT4 (10): RZN08_21195 (fragment) [WOH91010.1]; RZN08_21135 [WOH91002.1]; RZN08_21060 [WOH90990.1]; RZN08_12045 [WOH89585.1]; RZN08_17120 [WOH90375.1]; RZN08_21200 (fragment) [WOH91011.1]; RZN08_21115 (fragment) [WOH90998.1]; RZN08_20180 [WOH90844.1]; RZN08_14450 (fragment) [WOH89952.1]; RZN08_13010 (BshA) [WOH93387.1]
GT4+GT2 (1): RZN08_04685 [WOH92148.1]
GT8 (1): RZN08_22455 [WOH91208.1]
GT26 (1): RZN08_21105 [WOH93484.1]
GT28 (2): RZN08_12725 [WOH89695.1]; RZN08_09275 (MurG) [WOH92850.1]
GT35 (1): RZN08_17290 [WOH90397.1]
GT51 (1): RZN08_12940 [WOH89727.1]
GT119 (6): RZN08_22265 [WOH91178.1]; RZN08_03840 (FtsW) [WOH92011.1]; RZN08_03835 (RodA) [WOH92010.1]; RZN08_22270 [WOH91179.1]; RZN08_09270 (SpovE) [WOH92849.1]; RZN08_09085 [WOH92819.1]
GT122 (1): RZN08_20175 [WOH90843.1]
GTnc (1): RZN08_04680 [WOH92147.1]
PL1 (3): RZN08_22735 [WOH91255.1]; RZN08_16430 [WOH93436.1]; RZN08_08135 [WOH92681.1]
PL3 (1): RZN08_20745 [WOH93477.1]
PL9 (1): RZN08_11260 [WOH93154.1]
PL11 (2): RZN08_08010 [WOH92666.1]; RZN08_08000 [WOH93320.1]
CE4 (2): RZN08_13350 [WOH89790.1]; RZN08_03865 [WOH92015.1]
CE7 (1): RZN08_02115 [WOH91746.1]
CE8 (1): RZN08_19470 [WOH90731.1]
CE9 (1): RZN08_23750 (NagA) [WOH91415.1]
CE12 (3): RZN08_08005 (fragment) [WOH92665.1]; RZN08_07985 [WOH92662.1]; RZN08_08020 [WOH92667.1]
CBM34+GH13 (1): RZN08_03880 [WOH92016.1]
CBM50 (5): RZN08_13295 [WOH89779.1]; RZN08_15800 (SafA) [WOH90156.1]; RZN08_15950 [WOH90179.1]; RZN08_08670 [WOH92758.1]; RZN08_07825 [WOH92642.1]
CBM50+CBM50 (4): RZN08_05980 [WOH92354.1]; RZN08_12075 [WOH89590.1]; RZN08_13330 [WOH89786.1]; RZN08_07670 [WOH92617.1]
CBM50+CBM50+CBM50+CBM50 (1): RZN08_12390 [WOH89642.1]
CBM50+CBM50+GH18 (2): RZN08_00135 [WOH91457.1]; RZN08_10390 [WOH93010.1]
CBM63 (1): RZN08_12425 [WOH89648.1]

This is Bacillus paralicheniformis BC20.